A KEGG organism pathway
Organism: Planococcus daihaiensis (Prokaryotes > Bacteria > Bacilli > Planococcus)
Derived from the reference map by orthology, which does not show that the pathway is active here.
Only part of this genome's gene assignments is listed here.

Reactions:
Phenylpyruvate <=> L-Phenylalanine. L-Phenylalanine + 2-Oxoglutarate <=> Phenylpyruvate + L-Glutamate (R00694, EC 2.6.1.9). Catalysed by histidinol-phosphate aminotransferase: hisC (DHX103_09115).

Name of this pathway: Phenylalanine metabolism - Planococcus daihaiensis
KEGG pathway pdai00360
Class: Metabolism > Amino acid metabolism
